Protoporphyrin-IX biosynthesis in Letharia columbiana

Class: Porphyrin-containing compound metabolism. Proteins placed by automatic annotation (unreviewed entries).

Sub-pathway: 5-aminolevulinate from glycine
Step 1 of 1: 5-aminolevulinate synthase (EC 2.3.1.37). Genes: HO173_000502 (A0A8H6G780)
  succinyl-CoA + glycine + H(+) = 5-aminolevulinate + CO2 + CoA [RHEA:12921]

Sub-pathway: coproporphyrinogen-III from 5-aminolevulinate
Step 1 of 4: porphobilinogen synthase (EC 4.2.1.24). Genes: HO173_011497 (A0A8H6CNI6)
  2 5-aminolevulinate = porphobilinogen + 2 H2O + H(+) [RHEA:24064]
Step 4 of 4: uroporphyrinogen decarboxylase (EC 4.1.1.37). Genes: HO173_001881 (A0A8H6L9A7)
  uroporphyrinogen III + 4 H(+) = coproporphyrinogen III + 4 CO2 [RHEA:19865]
  uroporphyrinogen I + 4 H(+) = coproporphyrinogen I + 4 CO2 [RHEA:31239]

Sub-pathway: protoporphyrin-IX from protoporphyrinogen-IX
Step 1 of 1: protoporphyrinogen oxidase (EC 1.3.3.4). Genes: HO173_008761 (A0A8H6L2D5)
  protoporphyrinogen IX + 3 O2 = protoporphyrin IX + 3 H2O2 [RHEA:25576]

Not placed at a step:
Other members. Genes: HO173_007712 (A0A8H6FT94), HO173_004207 (A0A8H6G0B8), HO173_003613 (A0A8H6G0P1)
